A KEGG organism pathway
Organism: Methanosphaera stadtmanae (Prokaryotes > Archaea > Methanobacteriota > Methanosphaera)
Genes are placed on KEGG's reference pathway by orthology. The organism may not use every step.

Genes
secY (Msp_0885): SecY [K03076]
Msp_0559: predicted preprotein translocase, subunit SecD [K03072]
Msp_0558: predicted preprotein translocase, subunit SecF [K03074]
srp54 (Msp_1539): signal recognition particle, 54 kDa protein [K03106; EC 3.6.5.4]
Msp_0601: partially conserved hypothetical protein, predicted GTPase [K03110]
Msp_1268: partially conserved hypothetical membrane-spanning protein [K07342]
srp19 (Msp_1190): signal recognition particle, 19 kDa protein [K03105]
Msp_0169: putative arsenical prump-driving ATPase [K01551; EC 7.3.2.7, 7.3.-.-]
Msp_1575: putative signal peptidase [K13280; EC 3.4.21.89]

This pathway is Protein export - Methanosphaera stadtmanae.
KEGG pathway mst03060
Class: Genetic Information Processing > Folding, sorting and degradation
